Organism: Pseudaminobacter soli (ex Li et al. 2025). Proteins placed by automatic annotation (unreviewed entries).

Sub-pathway: D-fructose 6-phosphate from N-acetylneuraminate
Step 3 of 5: N-acylglucosamine-6-phosphate 2-epimerase (EC 5.1.3.9). Genes: C7I85_22865 (A0A2P7S3U9)
  an N-acyl-D-glucosamine 6-phosphate = an N-acyl-D-mannosamine 6-phosphate [RHEA:23932]

Pathway: N-acetylneuraminate degradation (amino-sugar metabolism) in Pseudaminobacter soli (ex Li et al. 2025).
